Organism: Aquilegia oxysepala
Source: MapMan bin assignment (PLAZA 5.0)

Genes assigned to this bin (2):
- Aqoxy1G04146
- Aqoxy1G02868

MapMan bin: Protein homeostasis > protein quality control > mitochondrial Hsp70 chaperone system > nucleotide exchange factor (MGE)
Identifier: 19.1.3.3
Parent bin: Protein homeostasis > protein quality control > mitochondrial Hsp70 chaperone system
